L-glutamate biosynthesis via GLT pathway in Fonsecaea pedrosoi CBS 271.37

Class: Amino-acid biosynthesis. Proteins placed by automatic annotation (unreviewed entries).

Sub-pathway: L-glutamate from 2-oxoglutarate and L-glutamine (NAD(+) route)
Step 1 of 1: glutamate synthase (NADH) (EC 1.4.1.14). Genes: Z517_06406 (A0A0D2DPU9)
  2 L-glutamate + NAD(+) = L-glutamine + 2-oxoglutarate + NADH + H(+) [RHEA:13753]
